Organism: Kuraishia capsulata CBS 1993. Proteins placed by automatic annotation (unreviewed entries).

Other members. Genes: KUCA_T00001121001 (W6MGE5)

Pathway: L-phenylalanine biosynthesis (amino-acid biosynthesis) in Kuraishia capsulata CBS 1993.
